DTDP-L-rhamnose biosynthesis in Corynebacterium epidermidicanis

Class: Carbohydrate biosynthesis. Proteins placed by automatic annotation (unreviewed entries).

Member: dTDP-4-dehydrorhamnose 3,5-epimerase (EC 5.1.3.13). Genes: rmlC (CEPID_01700, A0A0G3GNV4)
  dTDP-4-dehydro-6-deoxy-alpha-D-glucose = dTDP-4-dehydro-beta-L-rhamnose [RHEA:16969]
Other members. Genes: CEPID_00740 (A0A0G3GT53)
